# Protein biosynthesis > ribosome biogenesis > small ribosomal subunit (SSU) > SSU proteome > component RPS24

Organism: Lactuca sativa
Source: MapMan bin assignment (PLAZA 5.0)

Genes assigned to this bin (3):
- Lsat_1_v5_gn_5_184101
- Lsat_1_v5_gn_8_56540
- Lsat_1_v5_gn_9_3421

Identifier: 17.1.3.1.25
Parent bin: Protein biosynthesis > ribosome biogenesis > small ribosomal subunit (SSU) > SSU proteome
